Photosynthesis > CAM/C4 photosynthesis > phosphoenolpyruvate (PEP) carboxylase activity
Galdieria sulphuraria, MapMan bin assignment (Mercator4 X4, Ensembl Plants 39)

Identifier: 1.4.1
Parent bin: Photosynthesis > CAM/C4 photosynthesis
Child terms with annotated genes: Photosynthesis > CAM/C4 photosynthesis > phosphoenolpyruvate (PEP) carboxylase activity > PEP carboxylase (1)

Photosynthesis > CAM/C4 photosynthesis > phosphoenolpyruvate (PEP) carboxylase activity > PEP carboxylase (1):
Gasu_26370
